Gut microbiome atlas model msp_1262: Terpenoid backbone biosynthesis
Organism: unclassified Clostridiales 2 (metagenomic species pangenome msp_1262)
11 reactions.
The model file names no subsystems; reactions are grouped by the subsystem or pathway that their identifiers have in BiGG, VMH, KEGG or MetaCyc, so a group may be only a fragment of its pathway.

- 2 NAD + CoA + Mevalonic acid ⇌ 2 NADH + 2 H+ + HMG-CoA in the cytosol. (R)-Mevalonate:NAD+ oxidoreductase (CoA-acetylating) (EC 1.1.1.88), no gene assigned.
- ATP + 5-phosphomevalonate ⇌ ADP + 5-diphosphomevalonate in the cytosol. ATP:(R)-5-phosphomevalonate phosphotransferase (EC 2.7.4.2), no gene assigned.
- ATP + 5-diphosphomevalonate → ADP + Phosphate + CO2 + Isopentenyldiphosphate in the cytosol. ATP:(R)-5-diphosphomevalonate carboxy-lyase (dehydrating) (EC 4.1.1.33), no gene assigned.
- Isopentenyldiphosphate ⇌ DMAPP in the cytosol. Isopentenyl-diphosphate delta3-delta2-isomerase (EC 5.3.3.2), no gene assigned.
- Isopentenyldiphosphate + DMAPP → PPi + Geranyldiphosphate in the cytosol. Dimethylallyl-diphosphate:isopentenyl-diphosphate (EC 2.5.1.1, 2.5.1.10, 2.5.1.29), no gene assigned.
- Isopentenyldiphosphate + Geranyldiphosphate → PPi + Farnesyldiphosphate in the cytosol. Geranyl-diphosphate:isopentenyl-diphosphate geranyltrans-transferase (EC 2.5.1.1, 2.5.1.10, 2.5.1.29), no gene assigned.
- 3 Isopentenyldiphosphate + Farnesyldiphosphate → 3 PPi + all-trans-Hexaprenyl diphosphate in the cytosol. Hexaprenyl-pyrophosphate-synthase (EC 2.5.1.83), no gene assigned.
- 7 Isopentenyldiphosphate + trans,trans,cis-Geranylgeranyl diphosphate → 7 PPi + Bactoprenyl diphosphate in the cytosol. di-trans,poly-cis-Decaprenyl-diphosphate:isopentenyl-diphosphate (EC 2.5.1.31), no gene assigned.
- ATP + 4--cytidine5-diphospho-2-C-methyl-D-erythritol ⇌ ADP + 2-phospho-4--cytidine5-diphospho-2-C-methyl-D-erythritol in the cytosol. ATP: 4-(Cytidine 5'-diphospho)-2-C-methyl-D-erythritol (EC 2.7.1.148), no gene assigned.
- NADPH + H+ + 1-Hydroxy-2-methyl-2-butenyl 4-diphosphate → H2O + NADP + Isopentenyldiphosphate in the cytosol. isopentenyl-diphosphate:NAD(P)+ oxidoreductase (EC 1.17.1.2), no gene assigned.
- NADH + H+ + 1-Hydroxy-2-methyl-2-butenyl 4-diphosphate → H2O + NAD + DMAPP in the cytosol. 1-hydroxy-2-methyl-2-(E)-butenyl 4-diphosphate reductase (dmpp) (EC 1.17.1.2), no gene assigned.